Organism: Rugosibacter aromaticivorans. Proteins placed by automatic annotation (unreviewed entries).

Sub-pathway: acetyl-CoA from acetate
Step 1 of 2: acetate kinase (EC 2.7.2.1). Genes: ackA (PG1C_02045, A0A0C5IY06)
  acetate + ATP = acetyl phosphate + ADP [RHEA:11352]

Pathway: acetyl-CoA biosynthesis (metabolic intermediate biosynthesis) in Rugosibacter aromaticivorans.
